# Fructose and mannose metabolism - Panthera pardus (leopard)
KEGG pathway ppad00051
Organism: Panthera pardus (leopard) (Eukaryotes > Animals > Mammals > Carnivora)
Genes are placed on KEGG's reference pathway by orthology. The organism may not use every step.
Class: Metabolism > Carbohydrate metabolism

[GDP-Man biosynthesis, Man => GDP-Man (module M01015, complete in this genome)]
1. D-Mannose => D-Mannose 6-phosphate. ATP + D-Mannose <=> ADP + D-Mannose 6-phosphate (R01326, EC 2.7.1.1). Catalysed by hexokinase: HK2 (109263394), HK1 (109264349), HKDC1 (109264350), HK3 (109267563).
2. D-Mannose 6-phosphate <=> D-Mannose 1-phosphate (R01818, EC 5.4.2.8). Catalysed by phosphomannomutase: PMM1 (109265633), PMM2 (109278294).
3. D-Mannose 1-phosphate => GDP-mannose. GTP + D-Mannose 1-phosphate <=> Diphosphate + GDP-mannose (R00885, EC 2.7.7.13). Catalysed by mannose-1-phosphate guanylyltransferase: GMPPB (109247815), GMPPA (109265018).

[GDP-L-Fuc biosynthesis, GDP-Man => GDP-L-Fuc (module M01016, complete in this genome)]
1. GDP-mannose => GDP-4-dehydro-6-deoxy-D-mannose. GDP-mannose <=> GDP-4-dehydro-6-deoxy-D-mannose + H2O (R00888, EC 4.2.1.47). Catalysed by GDPmannose 4,6-dehydratase: GMDS (109249483).
2. GDP-4-dehydro-6-deoxy-D-mannose => GDP-L-fucose. GDP-L-fucose + NADP+ <=> GDP-4-dehydro-6-deoxy-D-mannose + NADPH + H+ (R05692, EC 1.1.1.271). Catalysed by GDP-L-fucose synthase: GFUS (109258386).

[Further reactions]
D-Fructose 6-phosphate <=> D-Mannose 6-phosphate. D-Mannose 6-phosphate <=> D-Fructose 6-phosphate (R00772, EC 5.3.1.8). Catalysed by mannose-6-phosphate isomerase: MPI (109262679).
D-Fructose => D-Fructose 6-phosphate. ATP + D-Fructose <=> ADP + D-Fructose 6-phosphate (R00760, EC 2.7.1.1). Catalysed by hexokinase: HK2, HK1, HKDC1, HK3.
D-Fructose 6-phosphate => D-Fructose 1,6-bisphosphate. ATP + D-Fructose 6-phosphate <=> ADP + D-Fructose 1,6-bisphosphate (R00756, EC 2.7.1.11). Catalysed by 6-phosphofructokinase 1: PFKM (109249031), PFKL (109256938), PFKP (109273803).
D-Fructose 1,6-bisphosphate => D-Fructose 6-phosphate. D-Fructose 1,6-bisphosphate + H2O <=> D-Fructose 6-phosphate + Orthophosphate (R00762, EC 3.1.3.11). Catalysed by fructose-1,6-bisphosphatase I: FBP1 (109251666), FBP2 (109251668).
D-Fructose 1,6-bisphosphate <=> D-Glyceraldehyde 3-phosphate. D-Fructose 1,6-bisphosphate <=> Glycerone phosphate + D-Glyceraldehyde 3-phosphate (R01068, EC 4.1.2.13). Catalysed by fructose-bisphosphate aldolase, class I: ALDOC (109251851), ALDOA (109261348), 109262924, ALDOB (109270059).
D-Glyceraldehyde 3-phosphate <=> Glycerone phosphate (R01015, EC 5.3.1.1). Catalysed by triosephosphate isomerase (TIM): TPI1 (109276102).
beta-D-Fructose 2,6-bisphosphate => D-Fructose 6-phosphate. beta-D-Fructose 2,6-bisphosphate + H2O <=> D-Fructose 6-phosphate + Orthophosphate (R00763, EC 3.1.3.46). Catalysed by 6-phosphofructo-2-kinase / fructose-2,6-biphosphatase 3: PFKFB3 (109273762); fructose-2,6-bisphosphatase: TIGAR (109276199); 6-phosphofructo-2-kinase / fructose-2,6-biphosphatase 1: PFKFB1 (109259222); 6-phosphofructo-2-kinase / fructose-2,6-biphosphatase 2: PFKFB2 (109255494); 6-phosphofructo-2-kinase / fructose-2,6-biphosphatase 4: PFKFB4 (109247767).
D-Fructose => D-Fructose 1-phosphate. ATP + D-Fructose <=> ADP + D-Fructose 1-phosphate (R00866, EC 2.7.1.3). Catalysed by ketohexokinase: KHK (109267095).
D-Fructose 1-phosphate <=> Glycerone phosphate + D-Glyceraldehyde (R02568, EC 4.1.2.13). Catalysed by fructose-bisphosphate aldolase, class I: ALDOC, ALDOA, 109262924, ALDOB.
D-Glyceraldehyde => D-Glyceraldehyde 3-phosphate. ATP + D-Glyceraldehyde <=> ADP + D-Glyceraldehyde 3-phosphate (R01059, EC 2.7.1.28). Catalysed by triose/dihydroxyacetone kinase / FAD-AMP lyase (cyclizing): TKFC (109246538).
beta-D-Fructose 2,6-bisphosphate => beta-D-Fructose 6-phosphate. beta-D-Fructose 2,6-bisphosphate + H2O <=> beta-D-Fructose 6-phosphate + Orthophosphate (R02731, EC 3.1.3.46). Catalysed by 6-phosphofructo-2-kinase / fructose-2,6-biphosphatase 3: PFKFB3; fructose-2,6-bisphosphatase: TIGAR.
D-Sorbitol <=> D-Fructose. D-Sorbitol + NAD+ <=> D-Fructose + NADH + H+ (R00875, EC 1.1.1.14). Catalysed by L-iditol 2-dehydrogenase: SORD (109263051).
D-Sorbitol <=> alpha-D-Glucose. D-Sorbitol + NADP+ <=> alpha-D-Glucose + NADPH + H+ (R01787, EC 1.1.1.21). Catalysed by aldehyde reductase: AKR1B1 (109269032).
L-Fucose => L-Fucose 1-phosphate. ATP + L-Fucose <=> ADP + L-Fucose 1-phosphate (R03161, EC 2.7.1.52). Catalysed by fucokinase: FCSK (109270645).
L-Fucose 1-phosphate <=> GDP-L-fucose. GTP + L-Fucose 1-phosphate <=> Diphosphate + GDP-L-fucose (R01951, EC 2.7.7.30). Catalysed by fucose-1-phosphate guanylyltransferase: FPGT (109266675).
L-Fucose => L-Fucono-1,5-lactone. L-Fucose + NAD+ <=> L-Fucono-1,5-lactone + NADH + H+ (R08926, EC 1.1.1.122). Catalysed by D-threo-aldose 1-dehydrogenase: HSD17B14 (109253106).
L-Fuconate => 2-Dehydro-3-deoxy-L-fuconate. L-Fuconate <=> 2-Dehydro-3-deoxy-L-fuconate + H2O (R03688, EC 4.2.1.68). Catalysed by L-fuconate dehydratase: ENOSF1 (109248568).
alpha-L-Fucopyranose <=> beta-L-Fucopyranose (R10764, EC 5.1.3.29). Catalysed by L-fucose mutarotase: FUOM (109256709).

[Modules complete in this genome]
GDP-L-Fuc biosynthesis, GDP-Man => GDP-L-Fuc (M01016)
GDP-Man biosynthesis, Man => GDP-Man (M01015)
GDP-Man biosynthesis, Fru-6P => GDP-Man (M01000)
